Organism: Streptomyces murinus. Proteins placed by automatic annotation (unreviewed entries).

Member: purine-nucleoside phosphorylase (EC 2.4.2.1). Genes: HDA42_003353 (A0A7W3NP83)
  a purine D-ribonucleoside + phosphate = a purine nucleobase + alpha-D-ribose 1-phosphate [RHEA:19805]
Member: purine-nucleoside phosphorylase (EC 2.4.2.1). Genes: HDA42_004774 (A0A7W3NSJ0)
  a purine 2'-deoxy-D-ribonucleoside + phosphate = a purine nucleobase + 2-deoxy-alpha-D-ribose 1-phosphate [RHEA:36431]

Pathway: purine nucleoside salvage (purine metabolism) in Streptomyces murinus.
